Pathway: Base excision repair - Mycobacteroides abscessus subsp. massiliense CCUG 48898 = JCM 15300
KEGG pathway mabl03410
Organism: Mycobacteroides abscessus subsp. massiliense CCUG 48898 = JCM 15300 (Prokaryotes > Bacteria > Actinomycetota > Mycobacteroides)
Derived from the reference map by orthology, which does not show that the pathway is active here.
Class: Genetic Information Processing > Replication and repair

Base excision repair (BER) is the predominant DNA damage repair pathway for the processing of small base lesions, derived from oxidation and alkylation damages. BER is normally defined as DNA repair initiated by lesion-specific DNA glycosylases and completed by either of the two sub-pathways: short-patch BER where only one nucleotide is replaced and long-patch BER where 2-13 nucleotides are replaced. Each sub-pathway of BER relies on the formation of protein complexes that assemble at the site of the DNA lesion and facilitate repair in a coordinated fashion. This process of complex formation appears to provide an increase in specificity and efficiency to the BER pathway, thereby facilitating the maintenance of genome integrity by preventing the accumulation of highly toxic repair intermediates.

Genes:
- MMASJCM_0411: endonuclease III [K10773; EC 3.2.2.-, 4.2.99.18]
- MMASJCM_3290: putative uracil-DNA glycosylase [K03648; EC 3.2.2.27]
- MMASJCM_0546: putative adenine glycosylase [K03575; EC 3.2.2.31]
- MMASJCM_2301: DNA-3-methyladenine glycosylase II [K03652; EC 3.2.2.21]
- MMASJCM_1064: formamidopyrimidine-DNA glycosylase [K10563; EC 3.2.2.23, 4.2.99.18]
- MMASJCM_3261: formamidopyrimidine-DNA glycosylase [K10563; EC 3.2.2.23, 4.2.99.18]
- MMASJCM_1598: formamidopyrimidine-DNA glycosylase [K05522; EC 3.2.2.-, 4.2.99.18]
- MMASJCM_4787: formamidopyrimidine-DNA glycosylase [K05522; EC 3.2.2.-, 4.2.99.18]
- MMASJCM_2281: methylated-DNA--protein-cysteine methyltransferase [K13529; EC 3.2.2.21]
- MMASJCM_1377: DNA-3-methyladenine glycosylase [K01246; EC 3.2.2.20]
- MMASJCM_3685: exodeoxyribonuclease III [K01142; EC 3.1.11.2]
- MMASJCM_4275: exodeoxyribonuclease III [K01142; EC 3.1.11.2]
- MMASJCM_2592: DNA polymerase I [K02335; EC 2.7.7.7]
- MMASJCM_3344: DNA ligase [K01972; EC 6.5.1.2]
